Organism: Cricetulus griseus. Proteins placed by automatic annotation (unreviewed entries).

Sub-pathway: (S)-malate from fumarate
Step 1 of 1: fumarate hydratase (EC 4.2.1.2). Genes: Q4PNY4
  (S)-malate = fumarate + H2O [RHEA:12460]

Pathway: tricarboxylic acid cycle (carbohydrate metabolism) in Cricetulus griseus.
